(R,R)-butane-2,3-diol biosynthesis in Angomonas deanei

Class: Polyol metabolism. Proteins placed by automatic annotation (unreviewed entries).

Sub-pathway: (R,R)-butane-2,3-diol from pyruvate
Step 2 of 3: acetolactate decarboxylase (EC 4.1.1.5). Genes: ADEAN_000683900 (A0A7G2CKA5)
  (2S)-2-acetolactate + H(+) = (R)-acetoin + CO2 [RHEA:21580]
